Organism: Kaistella jeonii. Proteins placed by automatic annotation (unreviewed entries).

Sub-pathway: L-histidine from 5-phospho-alpha-D-ribose 1-diphosphate
Step 1 of 9: ATP phosphoribosyltransferase (EC 2.4.2.17). Genes: hisG (OA86_02415, A0A0C1FG17)
  1-(5-phospho-beta-D-ribosyl)-ATP + diphosphate = 5-phospho-alpha-D-ribose 1-diphosphate + ATP [RHEA:18473]
Step 3 of 9: phosphoribosyl-AMP cyclohydrolase (EC 3.5.4.19); phosphoribosyl-ATP diphosphatase (EC 3.6.1.31). Genes: hisI (OA86_02380, A0A0C1D1K6)
  1-(5-phospho-beta-D-ribosyl)-5'-AMP + H2O = 1-(5-phospho-beta-D-ribosyl)-5-[(5-phospho-beta-D-ribosylamino)methylideneamino]imidazole-4-carboxamide [RHEA:20049]
  1-(5-phospho-beta-D-ribosyl)-ATP + H2O = 1-(5-phospho-beta-D-ribosyl)-5'-AMP + diphosphate + H(+) [RHEA:22828]
Step 4 of 9: 1-(5-phosphoribosyl)-5-[(5-phosphoribosylamino)methylideneamino]imidazole-4-carboxamide isomerase (EC 5.3.1.16). Genes: hisA (OA86_02390, A0A0C1FG11)
  1-(5-phospho-beta-D-ribosyl)-5-[(5-phospho-beta-D-ribosylamino)methylideneamino]imidazole-4-carboxamide = 5-[(5-phospho-1-deoxy-D-ribulos-1-ylimino)methylamino]-1-(5-phospho-beta-D-ribosyl)imidazole-4-carboxamide [RHEA:15469]
Step 5 of 9: imidazole glycerol-phosphate synthase (EC 4.3.2.10). Genes: hisF (OA86_02385, A0A0C1FCG8)
  5-[(5-phospho-1-deoxy-D-ribulos-1-ylimino)methylamino]-1-(5-phospho-beta-D-ribosyl)imidazole-4-carboxamide + L-glutamine = D-erythro-1-(imidazol-4-yl)glycerol 3-phosphate + 5-amino-1-(5-phospho-beta-D-ribosyl)imidazole-4-carboxamide + L-glutamate + H(+) [RHEA:24793]
Step 5 of 9: imidazole glycerol-phosphate synthase (EC 4.3.2.10); glutaminase (EC 3.5.1.2). Genes: hisH (OA86_02395, A0A0C1FS47)
  5-[(5-phospho-1-deoxy-D-ribulos-1-ylimino)methylamino]-1-(5-phospho-beta-D-ribosyl)imidazole-4-carboxamide + L-glutamine = D-erythro-1-(imidazol-4-yl)glycerol 3-phosphate + 5-amino-1-(5-phospho-beta-D-ribosyl)imidazole-4-carboxamide + L-glutamate + H(+) [RHEA:24793]
  L-glutamine + H2O = L-glutamate + NH4(+) [RHEA:15889]
Step 6 of 9: imidazoleglycerol-phosphate dehydratase (EC 4.2.1.19); histidinol-phosphatase (EC 3.1.3.15). Genes: hisB (OA86_02400, A0A0C1D9Z1)
  D-erythro-1-(imidazol-4-yl)glycerol 3-phosphate = 3-(imidazol-4-yl)-2-oxopropyl phosphate + H2O [RHEA:11040]
  L-histidinol phosphate + H2O = L-histidinol + phosphate [RHEA:14465]
Step 7 of 9: histidinol-phosphate transaminase (EC 2.6.1.9). Genes: hisC (OA86_02405, A0A0C1D1K9)
  L-histidinol phosphate + 2-oxoglutarate = 3-(imidazol-4-yl)-2-oxopropyl phosphate + L-glutamate [RHEA:23744]
Step 9 of 9: histidinol dehydrogenase (EC 1.1.1.23). Genes: hisD (OA86_02410, A0A0C1FCH2)
  L-histidinol + 2 NAD(+) + H2O = L-histidine + 2 NADH + 3 H(+) [RHEA:20641]

Pathway: L-histidine biosynthesis (amino-acid biosynthesis) in Kaistella jeonii.
